Organism: Nannocystis poenicansa FL3, genome GCF_026965555.1 (Myxococcota); 7 of 9 orthologous groups of one pathway present.

- UbiA, 4-hydroxybenzoate polyprenyltransferase (COG0382; EC 2.5.1.39): O0S08_RS21910 (WP_269041154.1, 290 aa), O0S08_RS40280 (WP_269034806.1, 298 aa)
- UbiD, 3-polyprenyl-4-hydroxybenzoate decarboxylase catalytic subunit (COG0043; EC 4.1.1.98): O0S08_RS37855 (WP_269034335.1, 611 aa)
- UbiX, 3-polyprenyl-4-hydroxybenzoate decarboxylase partner subunit (COG0163; EC 2.5.1.129): O0S08_RS21115 (WP_269041002.1, 274 aa)
- UbiH, 2-polyprenyl-6-methoxyphenol hydroxylase (COG0654; EC 1.14.13.240): O0S08_RS05780 (WP_269037999.1, 399 aa), O0S08_RS09865 (WP_269038803.1, 401 aa), O0S08_RS11340 (WP_269039098.1, 418 aa), O0S08_RS18455 (WP_269040491.1, 444 aa), O0S08_RS19020 (WP_269040604.1, 520 aa), O0S08_RS30680 (WP_269032902.1, 493 aa), O0S08_RS32845 (WP_269033345.1, 611 aa), O0S08_RS33140 (WP_269033424.1, 416 aa), O0S08_RS34590 (WP_269033709.1, 404 aa), O0S08_RS35030 (WP_269033792.1, 491 aa), O0S08_RS40890 (WP_269034936.1, 392 aa), O0S08_RS43910 (WP_269035485.1, 530 aa), O0S08_RS44060 (WP_269035514.1, 746 aa), O0S08_RS46545 (WP_269035990.1, 385 aa), O0S08_RS46565 (WP_269035995.1, 525 aa), O0S08_RS49205 (WP_269036501.1, 494 aa)
- AarF, Probable protein kinase of UbiI (COG0661): O0S08_RS38585 (WP_269034476.1, 562 aa), O0S08_RS47400 (WP_269036168.1, 448 aa)
- UbiG, 2-polyprenyl-6-hydroxyphenol methylase (COG2227; EC 2.1.1.222): O0S08_RS03920 (WP_269037616.1, 310 aa), O0S08_RS06485 (WP_269038137.1, 207 aa), O0S08_RS10705 (WP_269038983.1, 1543 aa), O0S08_RS13275 (WP_269039477.1, 144 aa), O0S08_RS20645 (WP_269040918.1, 621 aa), O0S08_RS26920 (WP_269032151.1, 285 aa), O0S08_RS33680 (WP_269033529.1, 203 aa), O0S08_RS38475 (WP_269034455.1, 197 aa), O0S08_RS47645 (WP_269036217.1, 345 aa), O0S08_RS47920 (WP_269036267.1, 201 aa)
- COQ4, Ubiquinone biosynthesis protein COQ4 (COG5031; EC 4.1.1.130): O0S08_RS02195 (WP_269037281.1, 225 aa), O0S08_RS26855 (WP_269032138.1, 225 aa), O0S08_RS32235 (WP_269033209.1, 220 aa), O0S08_RS32710 (WP_269033313.1, 319 aa), O0S08_RS38015 (WP_269034366.1, 373 aa), O0S08_RS50365 (WP_269036727.1, 314 aa), O0S08_RS50385 (WP_269036730.1, 159 aa), O0S08_RS50970 (WP_269036844.1, 214 aa)
Not found in this genome: UbiC (COG3161), COQ7 (COG2941)

Pathway or system: Ubiquinone biosynthesis.
